One subsystem of Path2Models BMID000000141837, a genome-scale metabolic model of Caldicellulosiruptor kronotskyensis (strain DSM 18902 / VKM B-2412 / 2002): 1 reaction and 1 gene.
The model assigns no subsystems; reactions are grouped by the KEGG pathway of their KEGG reaction, so a group may be only a fragment of its pathway. Arrows are two-way because the pipeline did not curate directions.

1. MNXR17580_i, EC 3.2.1.31
   H2O + MNXM9339 ⇌ D-glucopyranuronate + MNXM9322  (intracellular)
   Genes: Calkro_0120

Subsystem: Glycosaminoglycan degradation